Regulon: FANhyb_rscf00001075.1.g00001.1 targets
Species: Fragaria x ananassa
Database: PlantRegMap
Method: promoter scan with the factor's binding motif, no further support

Genes with the motif in their promoter (196):
FANhyb_icon00000057_a.1.g00001.1, FANhyb_icon00000320_a.1.g00001.1, FANhyb_icon00000905_a.1.g00001.1, FANhyb_icon00001126_a.1.g00001.1, FANhyb_icon00001237_a.1.g00001.1, FANhyb_icon00001579_a.1.g00001.1, FANhyb_icon00002088_a.1.g00002.1, FANhyb_icon00003063_a.1.g00001.1, FANhyb_icon00003169_a.1.g00001.1, FANhyb_icon00003952_a.1.g00001.1, FANhyb_icon00003992_a.1.g00001.1, FANhyb_icon00004197_a.1.g00001.1, FANhyb_icon00004500_a.1.g00001.1, FANhyb_icon00004600_a.1.g00001.1, FANhyb_icon00004694_a.1.g00001.1, FANhyb_icon00004765_a.1.g00001.1, FANhyb_icon00005792_a.1.g00001.1, FANhyb_icon00006136_a.1.g00001.1, FANhyb_icon00006403_a.1.g00001.1, FANhyb_icon00006576_a.1.g00001.1, FANhyb_icon00007126_a.1.g00001.1, FANhyb_icon00007471_a.1.g00001.1, FANhyb_icon00007644_a.1.g00001.1, FANhyb_icon00008202_a.1.g00001.1, FANhyb_icon00008549_a.1.g00001.1,
FANhyb_icon00008746_a.1.g00001.1, FANhyb_icon00009343_a.1.g00001.1, FANhyb_icon00009820_a.1.g00001.1, FANhyb_icon00010616_a.1.g00001.1, FANhyb_icon00011477_a.1.g00001.1, FANhyb_icon00011980_a.1.g00001.1, FANhyb_icon00012295_a.1.g00001.1, FANhyb_icon00013174_a.1.g00001.1, FANhyb_icon00014403_a.1.g00001.1, FANhyb_icon00014644_a.1.g00001.1, FANhyb_icon00016133_a.1.g00001.1, FANhyb_icon00016408_a.1.g00001.1, FANhyb_icon00016559_a.1.g00001.1, FANhyb_icon00016870_a.1.g00001.1, FANhyb_icon00016872_a.1.g00001.1, FANhyb_icon00017294_a.1.g00001.1, FANhyb_icon00017635_a.1.g00001.1, FANhyb_icon00018781_a.1.g00001.1, FANhyb_icon00018942_a.1.g00001.1, FANhyb_icon00019913_a.1.g00001.1, FANhyb_icon00020387_a.1.g00001.1, FANhyb_icon00020393_a.1.g00001.1, FANhyb_icon00021184_a.1.g00001.1, FANhyb_icon00022232_a.1.g00001.1, FANhyb_icon00023651_a.1.g00001.1,
FANhyb_icon00024058_a.1.g00001.1, FANhyb_icon00024397_a.1.g00001.1, FANhyb_icon00026757_a.1.g00001.1, FANhyb_icon00027859_a.1.g00001.1, FANhyb_icon00030038_a.1.g00001.1, FANhyb_icon00030236_a.1.g00001.1, FANhyb_icon00030663_a.1.g00001.1, FANhyb_icon00033626_a.1.g00001.1, FANhyb_icon00034378_a.1.g00001.1, FANhyb_icon00036477_a.1.g00001.1, FANhyb_icon00038668_a.1.g00001.1, FANhyb_icon00039898_a.1.g00001.1, FANhyb_icon00040143_a.1.g00001.1, FANhyb_icon00041025_a.1.g00001.1, FANhyb_icon00044632_a.1.g00001.1, FANhyb_icon00046565_a.1.g00001.1, FANhyb_icon00048093_a.1.g00001.1, FANhyb_icon00048963_a.1.g00001.1, FANhyb_icon00051844_a.1.g00001.1, FANhyb_icon00052482_a.1.g00001.1, FANhyb_icon00054322_a.1.g00001.1, FANhyb_icon00054609_a.1.g00001.1, FANhyb_icon00056308_a.1.g00001.1, FANhyb_icon00058659_a.1.g00001.1, FANhyb_icon00060262_a.1.g00001.1,
FANhyb_icon00064213_a.1.g00001.1, FANhyb_icon14994457_s.1.g00001.1, FANhyb_icon15985111_o.1.g00001.1, FANhyb_icon16245577_s.1.g00001.1, FANhyb_icon17048120_o.1.g00001.1, FANhyb_icon17479892_o.1.g00001.1, FANhyb_icon17705423_s.1.g00001.1, FANhyb_icon17733817_s.1.g00001.1, FANhyb_icon18083615_o.1.g00002.1, FANhyb_icon18236073_s.1.g00001.1, FANhyb_icon18405101_s.1.g00001.1, FANhyb_icon18771023_s.1.g00001.1, FANhyb_icon18814573_s.1.g00001.1, FANhyb_icon18990467_r.1.g00001.1, FANhyb_icon19390965_s.1.g00001.1, FANhyb_icon19401691_s.1.g00001.1, FANhyb_icon19405025_s.1.g00001.1, FANhyb_icon19497657_s.1.g00001.1, FANhyb_icon19532869_s.1.g00001.1, FANhyb_icon19776451_s.1.g00001.1, FANhyb_icon19951051_s.1.g00001.1, FANhyb_icon19996373_s.1.g00001.1, FANhyb_icon20301229_s.1.g00001.1, FANhyb_icon20364541_s.1.g00001.1, FANhyb_icon20418869_s.1.g00001.1,
FANhyb_icon20440521_s.1.g00001.1, FANhyb_icon20522629_s.1.g00001.1, FANhyb_icon20583262_s.1.g00001.1, FANhyb_icon20632114_s.1.g00001.1, FANhyb_rscf00000001.1.g00009.1, FANhyb_rscf00000001.1.g00020.1, FANhyb_rscf00000001.1.g00030.1, FANhyb_rscf00000015.1.g00030.1, FANhyb_rscf00000016.1.g00029.1, FANhyb_rscf00000017.1.g00018.1, FANhyb_rscf00000024.1.g00013.1, FANhyb_rscf00000025.1.g00001.1, FANhyb_rscf00000030.1.g00004.1, FANhyb_rscf00000031.1.g00025.1, FANhyb_rscf00000037.1.g00002.1, FANhyb_rscf00000041.1.g00026.1, FANhyb_rscf00000054.1.g00005.1, FANhyb_rscf00000058.1.g00018.1, FANhyb_rscf00000067.1.g00018.1, FANhyb_rscf00000110.1.g00013.1, FANhyb_rscf00000141.1.g00016.1, FANhyb_rscf00000164.1.g00014.1, FANhyb_rscf00000169.1.g00006.1, FANhyb_rscf00000173.1.g00001.1, FANhyb_rscf00000173.1.g00008.1,
FANhyb_rscf00000176.1.g00015.1, FANhyb_rscf00000178.1.g00013.1, FANhyb_rscf00000213.1.g00006.1, FANhyb_rscf00000224.1.g00002.1, FANhyb_rscf00000246.1.g00005.1, FANhyb_rscf00000272.1.g00005.1, FANhyb_rscf00000339.1.g00013.1, FANhyb_rscf00000346.1.g00006.1, FANhyb_rscf00000370.1.g00009.1, FANhyb_rscf00000393.1.g00008.1, FANhyb_rscf00000406.1.g00003.1, FANhyb_rscf00000408.1.g00007.1, FANhyb_rscf00000436.1.g00008.1, FANhyb_rscf00000442.1.g00001.1, FANhyb_rscf00000444.1.g00004.1, FANhyb_rscf00000451.1.g00002.1, FANhyb_rscf00000476.1.g00002.1, FANhyb_rscf00000498.1.g00006.1, FANhyb_rscf00000547.1.g00001.1, FANhyb_rscf00000634.1.g00006.1, FANhyb_rscf00000794.1.g00006.1, FANhyb_rscf00000805.1.g00002.1, FANhyb_rscf00000846.1.g00002.1, FANhyb_rscf00000913.1.g00001.1, FANhyb_rscf00000926.1.g00003.1,
FANhyb_rscf00000926.1.g00004.1, FANhyb_rscf00000937.1.g00001.1, FANhyb_rscf00000937.1.g00002.1, FANhyb_rscf00000957.1.g00005.1, FANhyb_rscf00001118.1.g00004.1, FANhyb_rscf00001132.1.g00004.1, FANhyb_rscf00001150.1.g00002.1, FANhyb_rscf00001188.1.g00001.1, FANhyb_rscf00001194.1.g00001.1, FANhyb_rscf00001204.1.g00002.1, FANhyb_rscf00001215.1.g00001.1, FANhyb_rscf00001224.1.g00002.1, FANhyb_rscf00001354.1.g00002.1, FANhyb_rscf00001397.1.g00002.1, FANhyb_rscf00001533.1.g00001.1, FANhyb_rscf00001646.1.g00004.1, FANhyb_rscf00001658.1.g00001.1, FANhyb_rscf00002051.1.g00002.1, FANhyb_rscf00002059.1.g00001.1, FANhyb_rscf00002135.1.g00001.1, FANhyb_rscf00002246.1.g00001.1, FANhyb_rscf00002286.1.g00002.1, FANhyb_rscf00002387.1.g00002.1, FANhyb_rscf00002683.1.g00001.1, FANhyb_rscf00003144.1.g00001.1,
FANhyb_rscf00003144.1.g00002.1, FANhyb_rscf00003221.1.g00001.1, FANhyb_rscf00003616.1.g00001.1, FANhyb_rscf00003921.1.g00001.1, FANhyb_rscf00004036.1.g00001.1, FANhyb_rscf00004645.1.g00001.1, FANhyb_rscf00004798.1.g00001.1, FANhyb_rscf00004908.1.g00001.1, FANhyb_rscf00004939.1.g00001.1, FANhyb_rscf00005292.1.g00001.1, FANhyb_rscf00005833.1.g00001.1, FANhyb_rscf00005834.1.g00001.1, FANhyb_rscf00005943.1.g00001.1, FANhyb_rscf00006102.1.g00001.1, FANhyb_rscf00006127.1.g00001.1, FANhyb_rscf00006310.1.g00001.1, FANhyb_rscf00006311.1.g00001.1, FANhyb_rscf00006779.1.g00001.1, FANhyb_rscf00006935.1.g00001.1, FANhyb_rscf00007182.1.g00001.1, FANhyb_rscf00007558.1.g00001.1
